Pathway: Cysteine and methionine metabolism - Subtercola endophyticus
KEGG pathway suba00270
Organism: Subtercola endophyticus (Prokaryotes > Bacteria > Actinomycetota > Subtercola)
Projected from a reference pathway through KEGG orthologs, so not all of it need apply to this organism.
Class: Metabolism > Amino acid metabolism

[Methionine biosynthesis, aspartate => homoserine => methionine (module M00017, complete in this genome)]
1) L-Aspartate => 4-Phospho-L-aspartate. ATP + L-Aspartate <=> ADP + 4-Phospho-L-aspartate (R00480, EC 2.7.2.4). Catalysed by aspartate kinase: LQ955_12730.
2) 4-Phospho-L-aspartate => L-Aspartate 4-semialdehyde. L-Aspartate 4-semialdehyde + Orthophosphate + NADP+ <=> 4-Phospho-L-aspartate + NADPH + H+ (R02291, EC 1.2.1.11). Catalysed by aspartate-semialdehyde dehydrogenase: LQ955_12720.
3) L-Aspartate 4-semialdehyde <=> L-Homoserine. L-Homoserine + NAD+ <=> L-Aspartate 4-semialdehyde + NADH + H+ (R01773, EC 1.1.1.3). Catalysed by homoserine dehydrogenase: LQ955_04500. Alternatively: L-Homoserine + NADP+ <=> L-Aspartate 4-semialdehyde + NADPH + H+ (R01775, EC 1.1.1.3). Catalysed by homoserine dehydrogenase: LQ955_04500.
4) L-Homoserine <=> O-Succinyl-L-homoserine. Succinyl-CoA + L-Homoserine <=> CoA + O-Succinyl-L-homoserine (R01777, EC 2.3.1.46). Catalysed by homoserine O-acetyltransferase/O-succinyltransferase: LQ955_04345.
5) O-Succinyl-L-homoserine => L-Cystathionine. O-Succinyl-L-homoserine + L-Cysteine <=> L-Cystathionine + Succinate (R03260, EC 2.5.1.48). Catalysed by cystathionine gamma-synthase: LQ955_13010.
6) From the product of step 3: L-Homoserine => O-Phospho-L-homoserine. ATP + L-Homoserine <=> ADP + O-Phospho-L-homoserine (R01771, EC 2.7.1.39). Catalysed by homoserine kinase: thrB (LQ955_04510).
7) O-Phospho-L-homoserine => L-Cystathionine. Reaction R13363. No gene is listed for this step.
8) L-Cystathionine => L-Homocysteine. L-Cystathionine + H2O <=> L-Homocysteine + Ammonia + Pyruvate (R01286, EC 4.4.1.13). Catalysed by cysteine-S-conjugate beta-lyase: LQ955_00210.
9) L-Homocysteine => L-Methionine. 5-Methyltetrahydropteroyltri-L-glutamate + L-Homocysteine <=> Tetrahydropteroyltri-L-glutamate + L-Methionine (R04405, EC 2.1.1.14). Catalysed by 5-methyltetrahydropteroyltriglutamate--homocysteine methyltransferase: LQ955_14895.

[Cysteine biosynthesis, serine => cysteine (module M00021, complete in this genome)]
1) L-Serine <=> O-Acetyl-L-serine. L-Serine + Acetyl-CoA <=> O-Acetyl-L-serine + CoA (R00586, EC 2.3.1.30). Catalysed by serine O-acetyltransferase: cysE (LQ955_04240).
2) O-Acetyl-L-serine + Hydrogen sulfide => L-Cysteine. O-Acetyl-L-serine + Hydrogen sulfide <=> L-Cysteine + Acetate (R00897, EC 2.5.1.47). Catalysed by cysteine synthase: cysK (LQ955_04245).

[Methionine degradation (module M00035, partly present)]
1) L-Methionine => S-Adenosyl-L-methionine. Orthophosphate + Diphosphate + S-Adenosyl-L-methionine <=> ATP + L-Methionine + H2O (R00177, EC 2.5.1.6). Catalysed by S-adenosylmethionine synthetase: metK (LQ955_05990).
2) S-Adenosyl-L-methionine => S-Adenosyl-L-homocysteine. Reaction R04858. No gene is listed for this step.
3) S-Adenosyl-L-homocysteine => L-Homocysteine. S-Adenosyl-L-homocysteine + H2O <=> Adenosine + L-Homocysteine (R00192, EC 3.13.2.1). Catalysed by adenosylhomocysteinase: LQ955_10725, ahcY (LQ955_11755).
4) L-Serine + L-Homocysteine => L-Cystathionine. L-Serine + L-Homocysteine <=> L-Cystathionine + H2O (R01290, EC 4.2.1.22). Catalysed by cystathionine beta-synthase: LQ955_13015.

[Further reactions]
5'-Methylthioadenosine => 5-Methylthio-D-ribose. 5'-Methylthioadenosine + H2O <=> Adenine + 5-Methylthio-D-ribose (R01401, EC 3.2.2.9). Catalysed by adenosylhomocysteine nucleosidase: mtnN (LQ955_06715).
S-Methyl-5-thio-D-ribulose 1-phosphate => 2,3-Diketo-5-methylthiopentyl-1-phosphate. S-Methyl-5-thio-D-ribulose 1-phosphate <=> 2,3-Diketo-5-methylthiopentyl-1-phosphate + H2O (R07392, EC 4.2.1.109). Catalysed by methylthioribulose-1-phosphate dehydratase: mtnB (LQ955_00670).
2,3-Diketo-5-methylthiopentyl-1-phosphate => 1,2-Dihydroxy-5-(methylthio)pent-1-en-3-one. 2,3-Diketo-5-methylthiopentyl-1-phosphate + H2O <=> 1,2-Dihydroxy-5-(methylthio)pent-1-en-3-one + Orthophosphate (R07395, EC 3.1.3.77). Catalysed by enolase-phosphatase E1: mtnC (LQ955_00665).
1,2-Dihydroxy-5-(methylthio)pent-1-en-3-one => 4-Methylthio-2-oxobutanoic acid. 1,2-Dihydroxy-5-(methylthio)pent-1-en-3-one + Oxygen <=> 4-Methylthio-2-oxobutanoic acid + Formate (R07364, EC 1.13.11.54). Catalysed by 1,2-dihydroxy-3-keto-5-methylthiopentene dioxygenase: LQ955_00695.
S-Adenosyl-L-homocysteine => S-Ribosyl-L-homocysteine. S-Adenosyl-L-homocysteine + H2O <=> S-Ribosyl-L-homocysteine + Adenine (R00194, EC 3.2.2.9). Catalysed by adenosylhomocysteine nucleosidase: mtnN.
Methanethiol => L-Methionine. O-Acetyl-L-homoserine + Methanethiol <=> L-Methionine + Acetate (R00651, EC 2.5.1.49). Catalysed by O-acetylhomoserine (thiol)-lyase: LQ955_02840, LQ955_04350, LQ955_14915, LQ955_19575.
5'-Methylthioadenosine => 5'-S-Methyl-5'-thioinosine. 5'-Methylthioadenosine + H2O <=> 5'-S-Methyl-5'-thioinosine + Ammonia (R09660, EC 3.5.4.31). Catalysed by 5-methylthioadenosine/S-adenosylhomocysteine deaminase: LQ955_14435, LQ955_15235.
1,2-Dihydroxy-5-(methylthio)pent-1-en-3-one => 3-(Methylthio)propanoate. 1,2-Dihydroxy-5-(methylthio)pent-1-en-3-one + Oxygen <=> 3-(Methylthio)propanoate + Formate + CO (R07363, EC 1.13.11.53). Catalysed by 1,2-dihydroxy-3-keto-5-methylthiopentene dioxygenase: LQ955_00695.
S-Inosyl-L-homocysteine => S-Adenosyl-L-homocysteine. S-Adenosyl-L-homocysteine + H2O <=> S-Inosyl-L-homocysteine + Ammonia (R00193, EC 3.5.4.28). Catalysed by 5-methylthioadenosine/S-adenosylhomocysteine deaminase: LQ955_14435, LQ955_15235.
L-Homoserine => O-Acetyl-L-homoserine. Acetyl-CoA + L-Homoserine <=> CoA + O-Acetyl-L-homoserine (R01776, EC 2.3.1.31). Catalysed by homoserine O-acetyltransferase/O-succinyltransferase: LQ955_04345.
O-Acetyl-L-homoserine => L-Homocysteine. O-Acetyl-L-homoserine + Hydrogen sulfide <=> L-Homocysteine + Acetate (R01287, EC 2.5.1.49). Catalysed by O-acetylhomoserine (thiol)-lyase: LQ955_02840, LQ955_04350, LQ955_14915, LQ955_19575.
O-Acetyl-L-homoserine => L-Homocysteine. O-Acetyl-L-homoserine + Thiosulfate + Thioredoxin + H+ <=> L-Homocysteine + Sulfite + Thioredoxin disulfide + Acetate (R02026). Catalysed by cystathionine gamma-synthase: LQ955_13010; O-acetylhomoserine (thiol)-lyase: LQ955_02840, LQ955_04350, LQ955_14915, LQ955_19575.
O-Acetyl-L-homoserine => L-Cystathionine. O-Acetyl-L-homoserine + L-Cysteine <=> L-Cystathionine + Acetate (R03217, EC 2.5.1.48). Catalysed by cystathionine gamma-synthase: LQ955_13010.
O-Succinyl-L-homoserine => 2-Oxobutanoate. O-Succinyl-L-homoserine + H2O <=> 2-Oxobutanoate + Succinate + Ammonia (R00999, EC 2.5.1.48). Catalysed by cystathionine gamma-synthase: LQ955_13010.
2-Oxobutanoate <=> (S)-2-Aminobutanoate. (S)-2-Aminobutanoate + 2-Oxoglutarate <=> 2-Oxobutanoate + L-Glutamate (R10991, EC 2.6.1.42). Catalysed by branched-chain amino acid aminotransferase: LQ955_11485.
O-Succinyl-L-homoserine => L-Homocysteine. O-Succinyl-L-homoserine + Hydrogen sulfide <=> L-Homocysteine + Succinate (R01288, EC 2.5.1.48). Catalysed by cystathionine gamma-synthase: LQ955_13010.
L-Cysteine <=> Pyruvate. L-Cysteine + H2O <=> Hydrogen sulfide + Pyruvate + Ammonia (R00782, EC 4.4.1.13, 4.4.1.28). Catalysed by cysteine-S-conjugate beta-lyase: LQ955_00210; L-cysteine desulfidase: LQ955_02445.
3-Sulfino-L-alanine => 3-Sulfinylpyruvate. 3-Sulfino-L-alanine + 2-Oxoglutarate <=> 3-Sulfinylpyruvate + L-Glutamate (R02619, EC 2.6.1.1). Catalysed by aspartate aminotransferase: LQ955_13245.
Mercaptopyruvate => Pyruvate. Mercaptopyruvate + Thioredoxin <=> Hydrogen sulfide + Pyruvate + Thioredoxin disulfide (R03105, EC 2.8.1.2). Catalysed by thiosulfate/3-mercaptopyruvate sulfurtransferase: LQ955_05650, LQ955_14900.
L-Cysteine <=> Mercaptopyruvate. L-Cysteine + 2-Oxoglutarate <=> Mercaptopyruvate + Glutamate (R00896, EC 2.6.1.1). Catalysed by aspartate aminotransferase: LQ955_13245.
L-Cysteate <=> 3-Sulfopyruvate. L-Cysteate + 2-Oxoglutarate <=> 3-Sulfopyruvate + L-Glutamate (R02433, EC 2.6.1.1). Catalysed by aspartate aminotransferase: LQ955_13245.
L-Cystine => Thiocysteine. L-Cystine + H2O <=> Pyruvate + Ammonia + Thiocysteine (R02408, EC 4.4.1.13). Catalysed by cysteine-S-conjugate beta-lyase: LQ955_00210.
L-Serine => Dehydroalanine. L-Serine <=> Dehydroalanine + H2O (R00590, EC 4.3.1.17). Catalysed by L-serine dehydratase: LQ955_17790.
O-Phospho-L-serine <=> 3-Phosphonooxypyruvate. O-Phospho-L-serine + 2-Oxoglutarate <=> 3-Phosphonooxypyruvate + L-Glutamate (R04173, EC 2.6.1.52). Catalysed by phosphoserine aminotransferase: serC (LQ955_02070).
3-Phosphonooxypyruvate <=> 3-Phospho-D-glycerate. 3-Phospho-D-glycerate + NAD+ <=> 3-Phosphonooxypyruvate + NADH + H+ (R01513, EC 1.1.1.95). Catalysed by D-3-phosphoglycerate dehydrogenase / 2-oxoglutarate reductase: serA (LQ955_11520).
O-Phospho-L-serine => L-Cysteine. O-Phospho-L-serine + Hydrogen sulfide <=> L-Cysteine + Orthophosphate (R07274, EC 2.5.1.47). Catalysed by cysteine synthase: cysK.

[Modules complete in this genome]
Cysteine biosynthesis, serine => cysteine (M00021)
Methionine biosynthesis, aspartate => homoserine => methionine (M00017)
